# Mitophagy - animal - Camelus bactrianus (Bactrian camel)
KEGG pathway cbai04137
Organism: Camelus bactrianus (Bactrian camel) (Eukaryotes > Animals > Mammals > Artiodactyla)
Derived from the reference map by orthology, which does not show that the pathway is active here.
Class: Cellular Processes > Transport and catabolism

Mitochondria act as the energy powerhouse of the cell, and are essential for eukaryotic cells to grow and function normally. However, deleterious byproducts of oxidative phosphorylation process called reactive oxidative species (ROS) lead to mitochondrial dysfunction. If the damage is too excessive to be repaired, such mitochondria are selectively recognized and targeted for degradation by a specific mode of autophagy, termed mitophagy. The loss of the mitochondrial membrane potential can induce mitophagy, involving the kinase PINK1 and the E3 ligase Parkin. PINK1 serves as the sensor for the mitochondrial depolarization and recruits Parkin, followed by ubiquitin-dependent recruitment of mitophagy receptors. There are also several PINK1/Parkin-independent mitophagy pathways, in which a group of LIR-containing receptors are required in response to different stimuli. Mitophagy contributes to the maintenance of a healthy mitochondrial network and the prevention of programmed cell death.

[Interactions and regulation (reference wiring, genes placed by orthology)]
* AMFR activates the complex of UBA52 group (UBA52, RPS27A, UBB, UBC) + MFN1 group (MFN1, MFN2, RHOT1, RHOT2, FKBP8, TOMM70) by ubiquitination.
* SMURF1/SMURF2 activates the complex of UBA52 group + MFN1 group by ubiquitination.
* TRAF2 activates the complex of UBA52 group + MFN1 group by ubiquitination.
* MARCHF5 activates the complex of UBA52 group + MFN1 group by ubiquitination.
* AMBRA1 activates PINK1 and HUWE1.
* PINK1 activates BCL2L1 by phosphorylation.
* BCL2L1 inhibits PGAM5.
* PGAM5 inhibits FUNDC1 by dephosphorylation.
* FUNDC1 binds GABARAP group (GABARAP, GABARAPL2, GABARAPL1, MAP1LC3B, MAP1LC3A).
* HUWE1 activates the complex of UBA52 group + MFN1 group by ubiquitination.
* The complex of PINK1 + TOMM40/TOMM40L + TOMM70 + TOMM20/TOMM20L activates SIAH1, ARIH1 and BECN1/BECN2.
* The complex of PINK1 + TOMM40/TOMM40L + TOMM70 + TOMM20/TOMM20L activates PRKN by phosphorylation.
* ARIH1 activates the complex of UBA52 group + MFN1 group by ubiquitination.
* SIAH1 activates the complex of UBA52 group + MFN1 group by ubiquitination.
* PRKN activates the complex of UBA52 group + MFN1 group by ubiquitination.
* PRKN inhibits MFN2.
* MFN2 binds OPA1.
* MUL1 activates the complex of UBA52 group + MFN1 group by ubiquitination.
* TBK1 activates SQSTM1, CALCOCO2 and OPTN by phosphorylation.
* CALCOCO2 binds GABARAP group.
* SQSTM1 binds GABARAP group.
* OPTN binds GABARAP group.
* USP8 activates PRKN.
* USP15 inhibits MFN1 group.
* MFN1 group binds TAX1BP1, SQSTM1, CALCOCO2, OPTN and NBR1.
* TAX1BP1 binds GABARAP group.
* NBR1 binds GABARAP group.
* USP30 inhibits MFN1 group.
* CSNK2A2/CSNK2A1/CSNK2B inhibits FUNDC1 by phosphorylation.
* SRC inhibits FUNDC1 by phosphorylation.
* ULK1 activates FUNDC1, BNIP3 and BNIP3L by phosphorylation.
* BNIP3L binds GABARAP group.
* BNIP3 binds GABARAP group.
* EIF2AK3 phosphorylates EIF2S1.
* EIF2S1 activates ATF4.
* ATF4 induces expression of PRKN.
* HRAS group (HRAS, KRAS, NRAS, MRAS, RRAS, RRAS2) indirectly activates HIF1A.
* HIF1A induces expression of BNIP3 and BNIP3L.
* MAPK8/MAPK10/MAPK9 activates JUN by phosphorylation.
* E2F1 induces expression of BNIP3.
* RELA represses expression of BNIP3.
* BCL2L13 binds GABARAP group.
* FKBP8 binds GABARAP group.
* MUL1 binds GABARAP group.
* SAMM50 binds GABARAP group.
* PHB2 binds GABARAP group.
* NLRX1 binds GABARAP group.
* MTX1/MTX3/MTX2 binds GABARAP group.
* FOXO3 activates CITED2.
* CITED2 represses expression of BNIP3L.
* SP1 induces expression of BNIP3L.
* TP53 induces expression of BNIP3L.
* RABGEF1 activates RAB5A/RAB5B/RAB5C.
* The complex of MON1A/MON1B + CCZ1 activates RAB7A/RAB7B.
* PRKN indirectly activates MITF, TFEB and TFE3.
* FIS1 activates TBC1D15/TBC1D17.
* TBC1D15/TBC1D17 activates RAB7A/RAB7B.

[Genes]
* AMBRA1 (105076466): LOW QUALITY PROTEIN: activating molecule in BECN1-regulated autophagy protein 1 [K17985]
* PINK1 (105070892): serine/threonine-protein kinase PINK1, mitochondrial [K05688; EC 2.7.11.1]
* TOMM40 (105062502): mitochondrial import receptor subunit TOM40 homolog [K11518]
* TOMM40L (105069556): mitochondrial import receptor subunit TOM40B [K11518]
* TOMM20 (105075101): mitochondrial import receptor subunit TOM20 homolog [K17770]
* TOMM20L (105074625): TOMM20-like protein 1 [K17770]
* TOMM70 (105077916): mitochondrial import receptor subunit TOM70 [K17768]
* PRKN (105077461): E3 ubiquitin-protein ligase parkin-like [K04556; EC 2.3.2.31]
* MARCHF5 (105081831): E3 ubiquitin-protein ligase MARCH5 [K10660; EC 2.3.2.27]
* TRAF2 (105068625): TNF receptor-associated factor 2 [K03173; EC 2.3.2.27]
* SMURF1 (105077220): E3 ubiquitin-protein ligase SMURF1 [K04678; EC 2.3.2.26]
* SMURF2 (105063966): E3 ubiquitin-protein ligase SMURF2 [K04678; EC 2.3.2.26]
* AMFR (105078711): E3 ubiquitin-protein ligase AMFR [K10636; EC 2.3.2.36]
* MUL1 (105070894): mitochondrial ubiquitin ligase activator of NFKB 1 isoform X1 [K15688; EC 2.3.2.27]
* HUWE1 (105081524): E3 ubiquitin-protein ligase HUWE1 isoform X1 [K10592; EC 2.3.2.26]
* SIAH1 (105065144): E3 ubiquitin-protein ligase SIAH1 [K04506; EC 2.3.2.27]
* ARIH1 (105069213): E3 ubiquitin-protein ligase ARIH1 [K11968; EC 2.3.2.31]
* MFN1 (105063315): mitofusin-1 [K21356; EC 3.6.5.-]
* MFN2 (105070960): mitofusin-2 [K06030; EC 3.6.5.-]
* RHOT1 (105071603): mitochondrial Rho GTPase 1 [K07870; EC 3.6.5.-]
* RHOT2 (105065721): mitochondrial Rho GTPase 2 [K07871; EC 3.6.5.-]
* UBA52 (105082583): ubiquitin-60S ribosomal protein L40 [K02927]
* RPS27A (105066513): ubiquitin-40S ribosomal protein S27a [K02977]
* UBB (105084062): polyubiquitin-B [K08770]
* UBC (105080679): polyubiquitin-C [K08770]
* TAX1BP1 (105082056): tax1-binding protein 1 isoform X1 [K21347]
* SQSTM1 (105062004): sequestosome-1 [K14381]
* CALCOCO2 (105073317): calcium-binding and coiled-coil domain-containing protein 2 [K21348]
* OPTN (105072467): optineurin [K19946]
* NBR1 (105080079): next to BRCA1 gene 1 protein isoform X1 [K17987]
* TBK1 (105081359): serine/threonine-protein kinase TBK1 isoform X1 [K05410; EC 2.7.11.10]
* GABARAP (105077483): gamma-aminobutyric acid receptor-associated protein [K08341]
* GABARAPL2 (105078709): gamma-aminobutyric acid receptor-associated protein-like 2 [K08341]
* GABARAPL1 (105062205): gamma-aminobutyric acid receptor-associated protein-like 1 [K08341]
* MAP1LC3B (105079449): microtubule-associated proteins 1A/1B light chain 3B [K10435]
* MAP1LC3A (105073539): microtubule-associated proteins 1A/1B light chain 3A [K10435]
* BECN1 (105080094): beclin-1 isoform X1 [K08334]
* BECN2 (105083568): beclin-2-like [K08334]
* USP8 (105077018): LOW QUALITY PROTEIN: ubiquitin carboxyl-terminal hydrolase 8 [K11839; EC 3.4.19.12]
* USP15 (105064150): ubiquitin carboxyl-terminal hydrolase 15 isoform X1 [K21343; EC 3.4.19.12]
* USP30 (105075665): ubiquitin carboxyl-terminal hydrolase 30 [K11851; EC 3.4.19.12]
* BCL2L1 (105073585): bcl-2-like protein 1 [K04570]
* PGAM5 (105063727): serine/threonine-protein phosphatase PGAM5, mitochondrial [K15637; EC 3.1.3.16]
* CSNK2A2 (105078670): casein kinase II subunit alpha' [K03097; EC 2.7.11.1]
* CSNK2A1 (105073602): casein kinase II subunit alpha [K03097; EC 2.7.11.1]
* CSNK2B (105074066): casein kinase II subunit beta isoform X1 [K03115]
* SRC (105073493): proto-oncogene tyrosine-protein kinase Src [K05704; EC 2.7.10.2]
* ULK1 (105063754): LOW QUALITY PROTEIN: serine/threonine-protein kinase ULK1 [K21357; EC 2.7.11.1]
* FUNDC1 (105079352): FUN14 domain-containing protein 1 [K17986]
* BNIP3 (105067087): BCL2/adenovirus E1B 19 kDa protein-interacting protein 3 [K15464]
* BNIP3L (105063785): LOW QUALITY PROTEIN: BCL2/adenovirus E1B 19 kDa protein-interacting protein 3-like [K15465]
* BCL2L13 (105076087): bcl-2-like protein 13 [K15485]
* FKBP8 (105082579): peptidyl-prolyl cis-trans isomerase FKBP8 isoform X1 [K09574; EC 5.2.1.8]
* SAMM50 (105073037): sorting and assembly machinery component 50 homolog [K07277]
* PHB2 (105075278): prohibitin-2 [K17081]
* NLRX1 (105067787): NLR family member X1 isoform X1 [K12653]
* MTX1 (105068158): metaxin-1 [K17776]
* MTX3 (105064440): metaxin-3 [K17776]
* MTX2 (105073463): metaxin-2 isoform X1 [K17776]
* EIF2AK3 (105072126): eukaryotic translation initiation factor 2-alpha kinase 3 isoform X1 [K08860; EC 2.7.11.1]
* EIF2S1 (105074689): eukaryotic translation initiation factor 2 subunit 1 [K03237]
* ATF4 (105073101): cyclic AMP-dependent transcription factor ATF-4 [K04374]
* MAPK8 (105075609): mitogen-activated protein kinase 8 isoform X1 [K04440; EC 2.7.11.24]
* MAPK10 (105077723): mitogen-activated protein kinase 10 isoform X1 [K04440; EC 2.7.11.24]
* MAPK9 (105062001): mitogen-activated protein kinase 9 isoform X1 [K04440; EC 2.7.11.24]
* JUN (105071674): transcription factor AP-1 [K04448]
* RELA (105070689): transcription factor p65 [K04735]
* HRAS (105069943): GTPase HRas isoform X1 [K02833]
* KRAS (105062297): GTPase KRas [K07827]
* NRAS (105079555): GTPase NRas [K07828]
* MRAS (105066844): ras-related protein M-Ras [K07831]
* RRAS (105062641): ras-related protein R-Ras [K07829]
* RRAS2 (105076612): ras-related protein R-Ras2 [K07830]
* E2F1 (105073627): transcription factor E2F1 [K17454]
* HIF1A (105074647): hypoxia-inducible factor 1-alpha [K08268]
* SP1 (105076285): transcription factor Sp1 [K04684]
* TP53 (105077515): cellular tumor antigen p53 [K04451]
* FOXO3 (105077103): forkhead box protein O3 [K09408]
* CITED2 (105077277): cbp/p300-interacting transactivator 2 [K21361]
* MITF (105066594): microphthalmia-associated transcription factor isoform X1 [K09455]
* TFEB (105083767): LOW QUALITY PROTEIN: transcription factor EB [K15590]
* TFE3 (105079406): transcription factor E3 [K09105]
* RABGEF1 (105082750): rab5 GDP/GTP exchange factor isoform X1 [K20131]
* RAB5A (105072592): ras-related protein Rab-5A [K07887]
* RAB5B (105075909): ras-related protein Rab-5B [K07888]
* RAB5C (105080121): ras-related protein Rab-5C [K07889]
* MON1A (105080242): vacuolar fusion protein MON1 homolog A [K20195]
* MON1B (105078781): LOW QUALITY PROTEIN: vacuolar fusion protein MON1 homolog B [K20195]
* CCZ1 (105077293): vacuolar fusion protein CCZ1 homolog [K27045]
* RAB7A (105073915): ras-related protein Rab-7a [K07897; EC 3.6.5.2]
* RAB7B (105075437): ras-related protein Rab-7b [K07898]
* TBC1D15 (105072046): TBC1 domain family member 15 isoform X1 [K20168]
* TBC1D17 (105062651): TBC1 domain family member 17 [K19945]
* FIS1 (105067249): mitochondrial fission 1 protein isoform X1 [K17969]
* ATG9A (105064036): autophagy-related protein 9A [K17907]
* ATG9B (105067035): autophagy-related protein 9B [K17907]
* OPA1 (105072363): LOW QUALITY PROTEIN: dynamin-like 120 kDa protein, mitochondrial [K17079; EC 3.6.5.5]
* VCP (105067314): transitional endoplasmic reticulum ATPase [K13525]

[Compounds on the reference map, across all species]
GDP; GTP

[Related pathways]
* Autophagy - animal; Apoptosis
